A KEGG organism pathway
Organism: Ailuropoda melanoleuca (giant panda) (Eukaryotes > Animals > Mammals > Carnivora)
Projected from a reference pathway through KEGG orthologs, so not all of it need apply to this organism.

Interactions and regulation (reference wiring, genes placed by orthology)
* Key: -> activation, -| inhibition, => induced expression, =| repressed expression, --- binding, -+- dissociation, ..> indirect effect, -/- lost interaction, ... state change.
* CYLD -| RIGI
* RIGI -> MAVS
* MAVS --- TRAF3; TRADD; TRAF2; TRAF6
* TRADD --- TRAF3; TANK; the complex of FADD + RIPK1
* TRAF3 --- TANK
* TRAF2 -> MAP3K7
* MAP3K7 -> NFKB1/RELA; MAPK13 group (MAPK13, MAPK14, MAPK12, MAPK11) (indirect effect)
* NFKB1/RELA => 100476812 [IFNA] group (100476812 [IFNA], 100477057 [IFNA], 100477312 [IFNA], 100477562 [IFNA], 100478321 [IFNA]); IFNB1; IFNK; CXCL8; TNF; IL12A/IL12B; CXCL10
* TRAF6 -> MAP3K1
* MAP3K1 -> NFKB1/RELA; MAPK10/MAPK8/MAPK9; MAPK13 group (indirect effect)
* RNF125 -| RIGI (ubiquitination)
* ISG15 --- RIGI
* the complex of ATG5 + ATG12 --- RIGI; MAVS
* STING1 --- MAVS
* DDX3X --- TBK1
* PIN1 --- IRF3
* IRF3 => 100476812 [IFNA] group; IFNB1; IFNK
* DHX58 -| RIGI
* DHX58 -> IFIH1
* IFIH1 -> MAVS
* TKFC -| IFIH1
* RNF125 -| IFIH1 (ubiquitination)
* NLRX1 -| MAVS
* OTUD5 -| TRAF3
* the complex of TANK + AZI2 + TBKBP1 -> IKBKG
* the complex of IKBKE + TBK1 + IKBKG -> IRF3; IRF7 (phosphorylation)
* IRF7 => 100476812 [IFNA] group; IFNB1; IFNK
* FADD -> the complex of CASP8 + CASP10
* the complex of CASP8 + CASP10 -> the complex of CHUK + IKBKB + IKBKG (indirect effect)
* IKBKB phosphorylates NFKBIB/NFKBIA
* NFKBIB/NFKBIA -+- NFKB1/RELA

Genes
* RIGI (100469453): probable ATP-dependent RNA helicase DDX58-like [K12646; EC 5.6.2.6]
* IFIH1 (100467176): interferon induced with helicase C domain 1 [K12647; EC 5.6.2.6]
* MAVS (100482674): mitochondrial antiviral-signaling protein-like [K12648]
* DHX58 (100468505): DEXH (Asp-Glu-X-His) box polypeptide 58 [K12649; EC 5.6.2.6]
* TRAF3 (100466406): TNF receptor-associated factor 3-like [K03174]
* TANK (100484543): TRAF family member-associated NF-kappa-B activator-like [K12650]
* AZI2 (100468566): 5-azacytidine induced 2 [K12651]
* TBKBP1 (100480577): TANK-binding kinase 1-binding protein 1-like [K12652]
* IKBKG (100470223): inhibitor of kappa light polypeptide gene enhancer in B-cells, kinase gamma [K07210]
* TBK1 (100484104): TANK-binding kinase 1 [K05410; EC 2.7.11.10]
* IKBKE (100465112): inhibitor of nuclear factor kappa-B kinase subunit epsilon-like [K07211; EC 2.7.11.10]
* IRF3 (100471184): interferon regulatory factor 3 [K05411]
* IRF7 (100474086): interferon regulatory factor 7-like [K09447]
* 100476812: interferon alpha-14-like [K05414]
* 100477057: interferon alpha-1/2-like [K05414]
* 100477312: interferon alpha-1/2-like [K05414]
* 100477562: interferon alpha-1/2-like [K05414]
* 100478321: interferon alpha-1/2-like [K05414]
* IFNB1 (100476556): interferon beta-like [K05415]
* IFNK (100475503): interferon kappa-like [K05441]
* TRADD (100483589): tumor necrosis factor receptor type 1-associated DEATH domain protein-like [K03171]
* FADD (100468003): protein FADD-like [K02373]
* RIPK1 (100469872): receptor (TNFRSF)-interacting serine-threonine kinase 1 [K02861; EC 2.7.11.1]
* CASP8 (100472842): caspase 8, apoptosis-related cysteine peptidase [K04398; EC 3.4.22.61]
* CASP10 (100475128): caspase-10-like [K04400; EC 3.4.22.63]
* CHUK (100464675): conserved helix-loop-helix ubiquitous kinase [K04467; EC 2.7.11.10]
* IKBKB (100471679): inhibitor of kappa light polypeptide gene enhancer in B-cells, kinase beta [K07209; EC 2.7.11.10]
* NFKBIB (100466767): NF-kappa-B inhibitor beta-like [K02581]
* NFKBIA (100466997): NF-kappa-B inhibitor alpha-like [K04734]
* NFKB1 (100467906): nuclear factor NF-kappa-B p105 subunit [K02580]
* RELA (100480158): transcription factor p65-like [K04735]
* TRAF2 (100474087): TRAF family member-associated NFKB activator [K03173; EC 2.3.2.27]
* MAP3K7 (100466506): mitogen-activated protein kinase kinase kinase 7 [K04427; EC 2.7.11.25]
* TRAF6 (100483216): TNF receptor-associated factor 6-like [K03175; EC 2.3.2.27]
* MAP3K1 (100466442): mitogen-activated protein kinase kinase kinase 1, E3 ubiquitin protein ligase [K04416; EC 2.7.11.25]
* MAPK10 (100477951): mitogen-activated protein kinase 10 [K04440; EC 2.7.11.24]
* MAPK8 (100482196): mitogen-activated protein kinase 8 [K04440; EC 2.7.11.24]
* MAPK9 (100477600): mitogen-activated protein kinase 9 [K04440; EC 2.7.11.24]
* MAPK13 (100465223): mitogen-activated protein kinase 13-like [K04441; EC 2.7.11.24]
* MAPK14 (100465476): mitogen-activated protein kinase 14-like [K04441; EC 2.7.11.24]
* MAPK12 (100480235): mitogen-activated protein kinase 12-like [K04441; EC 2.7.11.24]
* MAPK11 (100480483): mitogen-activated protein kinase 11-like [K04441; EC 2.7.11.24]
* CXCL8 (100472054): interleukin-8-like [K10030]
* TNF (100471563): tumor necrosis factor-like [K03156]
* IL12A (100470471): interleukin-12 subunit alpha-like [K05406]
* IL12B (100477772): interleukin-12 subunit beta-like [K05425]
* CXCL10 (100469693): c-X-C motif chemokine 10-like [K12671]
* CYLD (100467467): cylindromatosis (turban tumor syndrome) [K08601; EC 3.4.19.12]
* RNF125 (100473812): e3 ubiquitin-protein ligase RNF125-like [K12170; EC 2.3.2.27]
* ISG15 (100469387): ubiquitin cross-reactive protein-like [K12159]
* ATG5 (100474735): autophagy protein 5-like [K08339]
* ATG12 (100469708): autophagy-related protein 12-like [K08336]
* NLRX1 (100483796): NLR family member X1 [K12653]
* STING1 (100473848): transmembrane protein 173-like [K12654]
* OTUD5 (100471183): OTU domain-containing protein 5-like [K12655; EC 3.4.19.12]
* DDX3X (100464548): DEAD (Asp-Glu-Ala-Asp) box polypeptide 3, X-linked [K11594; EC 5.6.2.7]
* PIN1 (100477474): peptidyl-prolyl cis-trans isomerase NIMA-interacting 1-like [K09578; EC 5.2.1.8]
* TKFC (100471465): bifunctional ATP-dependent dihydroxyacetone kinase/FAD-AMP lyase (cyclizing)-like [K00863; EC 2.7.1.28, 2.7.1.29, 4.6.1.15]

Compounds on the reference map, across all species
RNA

The pathway described above: RIG-I-like receptor signaling pathway - Ailuropoda melanoleuca (giant panda)
KEGG pathway aml04622
Class: Organismal Systems > Immune system

Specific families of pattern recognition receptors are responsible for detecting viral pathogens and generating innate immune responses. Non-self RNA appearing in a cell as a result of intracellular viral replication is recognized by a family of cytosolic RNA helicases termed RIG-I-like receptors (RLRs). The RLR proteins include RIG-I, MDA5, and LGP2 and are expressed in both immune and nonimmune cells. Upon recognition of viral nucleic acids, RLRs recruit specific intracellular adaptor proteins to initiate signaling pathways that lead to the synthesis of type I interferon and other inflammatory cytokines, which are important for eliminating viruses.

Related pathways
* MAPK signaling pathway; Ubiquitin mediated proteolysis; Apoptosis; JAK-STAT signaling pathway
